L-asparagine biosynthesis in Oryzias sinensis

Class: Amino-acid biosynthesis. Proteins placed by automatic annotation (unreviewed entries).

Sub-pathway: L-asparagine from L-aspartate (L-Gln route)
Step 1 of 1: asparagine synthase (glutamine-hydrolyzing) (EC 6.3.5.4). Genes: ENSOSIG00000007592.1 (A0A8C7XIF8)
  L-aspartate + L-glutamine + ATP + H2O = L-asparagine + L-glutamate + AMP + diphosphate + H(+) [RHEA:12228]
